Organism: Sorghum bicolor
Source: MapMan bin assignment (PLAZA 5.0)

Genes assigned to this bin (1):
- LOC8081170 (small nuclear ribonucleoprotein-associated protein N)

MapMan bin: RNA processing > pre-mRNA splicing > U1/U2/U4/U5-associated Sm accessory ribonucleoprotein complex > component Sm-B
Identifier: 16.2.2.1
Parent bin: RNA processing > pre-mRNA splicing > U1/U2/U4/U5-associated Sm accessory ribonucleoprotein complex
